Purine and Pyrimidine Biosynthesis in Pseudorhodoplanes sinuspersici RIPI110
Subsystem of EMBL GEMs Pseudorhodoplanes sinuspersici RIPI110, a genome-scale metabolic model of Pseudorhodoplanes sinuspersici RIPI110. It holds 20 reactions and 22 genes.
The model file names no subsystems; reactions are grouped by the subsystem or pathway that their identifiers have in BiGG, VMH, KEGG or MetaCyc, so a group may be only a fragment of its pathway.

1. Adenylosuccinate synthase (ADSS), EC 6.3.4.4
   L-Aspartate + GTP + IMP → N6-(1,2-Dicarboxyethyl)-AMP + GDP + 2 H+ + Phosphate  (cytosol)
   Genes: WP_086090971.1

2. Adenylsuccinate lyase (ADSL1r), EC 4.3.2.2
   N6-(1,2-Dicarboxyethyl)-AMP ⇌ AMP + Fumarate  (cytosol)
   Genes: WP_086091538.1

3. Adenylosuccinate lyase (ADSL2r), EC 4.3.2.2
   (S)-2-[5-Amino-1-(5-phospho-D-ribosyl)imidazole-4-carboxamido]succinate ⇌ 5-Amino-1-(5-Phospho-D-ribosyl)imidazole-4-carboxamide + Fumarate  (cytosol)
   Genes: WP_086091538.1

4. Phosphoribosylaminoimidazolecarboxamide formyltransferase (AICART), EC 2.1.2.3
   10-Formyltetrahydrofolate + 5-Amino-1-(5-Phospho-D-ribosyl)imidazole-4-carboxamide ⇌ 5-Formamido-1-(5-phospho-D-ribosyl)imidazole-4-carboxamide + 5,6,7,8-Tetrahydrofolate  (cytosol)
   Genes: WP_086087524.1

5. IMP cyclohydrolase (IMPC), EC 3.5.4.10
   H2O + IMP ⇌ 5-Formamido-1-(5-phospho-D-ribosyl)imidazole-4-carboxamide  (cytosol)
   Genes: WP_086087524.1

6. Phosphoribosylglycinamide formyltransferase (GARFT), EC 2.1.2.2
   10-Formyltetrahydrofolate + N1-(5-Phospho-D-ribosyl)glycinamide ⇌ N2-Formyl-N1-(5-phospho-D-ribosyl)glycinamide + H+ + 5,6,7,8-Tetrahydrofolate  (cytosol)
   Genes: WP_086091668.1

7. Phosphoribosylformylglycinamidine synthase (PRFGS), EC 6.3.5.3
   ATP + N2-Formyl-N1-(5-phospho-D-ribosyl)glycinamide + L-Glutamine + H2O → ADP + 2-(Formamido)-N1-(5-phospho-D-ribosyl)acetamidine + L-Glutamate + H+ + Phosphate  (cytosol)
   Genes: WP_086090679.1 or WP_086090681.1 or (WP_086090679.1 and WP_086090681.1)

8. Phosphoribosylaminoimidazole synthase (PRAIS), EC 6.3.3.1
   ATP + 2-(Formamido)-N1-(5-phospho-D-ribosyl)acetamidine → ADP + 5-amino-1-(5-phospho-D-ribosyl)imidazole + 2 H+ + Phosphate  (cytosol)
   Genes: WP_086090521.1

9. Aspartate carbamoyltransferase (ASPCT), EC 2.1.3.2
   L-Aspartate + Carbamoyl phosphate → N-Carbamoyl-L-aspartate + H+ + Phosphate  (cytosol)
   Genes: WP_086087104.1 or WP_086089881.1

10. Dihydroorotase (DHORTS), EC 3.5.2.3
   (S)-Dihydroorotate + H2O ⇌ N-Carbamoyl-L-aspartate + H+  (cytosol)
   Genes: WP_086087104.1 or WP_086088753.1 or WP_086091578.1

11. CTP synthase (glutamine) (CTPS2), EC 6.3.4.2
   ATP + L-Glutamine + H2O + UTP → ADP + CTP + L-Glutamate + 2 H+ + Phosphate  (cytosol)
   Genes: WP_086090058.1

12. Dihydoorotic acid dehydrogenase (quinone8) (DHORD2)
   (S)-Dihydroorotate + Ubiquinone-8 → Orotate + Ubiquinol-8  (cytosol)

13. Orotate phosphoribosyltransferase (ORPT), EC 2.4.2.10
   Orotidine 5'-phosphate + Diphosphate ⇌ Orotate + 5-Phospho-alpha-D-ribose 1-diphosphate  (cytosol)
   Genes: WP_086087228.1

14. Glutamine phosphoribosyldiphosphate amidotransferase (GLUPRT), EC 2.4.2.14
   L-Glutamine + H2O + 5-Phospho-alpha-D-ribose 1-diphosphate → L-Glutamate + Diphosphate + 5-Phospho-beta-D-ribosylamine  (cytosol)
   Genes: WP_086087634.1 or WP_086090584.1

15. Phosphoribosylglycinamide synthase (PRAGSr), EC 6.3.4.13
   ATP + Glycine + 5-Phospho-beta-D-ribosylamine ⇌ ADP + N1-(5-Phospho-D-ribosyl)glycinamide + H+ + Phosphate  (cytosol)
   Genes: WP_086088366.1 or WP_086090521.1

16. IMP dehydrogenase (IMPD), EC 1.1.1.205
   H2O + IMP + NAD+ → H+ + NADH + Xanthosine 5'-phosphate  (cytosol)
   Genes: WP_086089641.1 or WP_086090640.1

17. GMP synthase (GMPS), EC 6.3.5.2
   ATP + Ammonium + Xanthosine 5'-phosphate → AMP + GMP + 2 H+ + Diphosphate  (cytosol)
   Genes: WP_086087501.1 or WP_086090635.1

18. GMP synthase (GMPS2), EC 6.3.5.2
   ATP + L-Glutamine + H2O + Xanthosine 5'-phosphate → AMP + L-Glutamate + GMP + 2 H+ + Diphosphate  (cytosol)
   Genes: WP_086087501.1 or WP_086090635.1

19. Orotidine-5'-phosphate decarboxylase (OMPDC), EC 4.1.1.23
   H+ + Orotidine 5'-phosphate → CO2 + UMP  (cytosol)
   Genes: WP_086087599.1

20. Phosphoribosylaminoimidazolesuccinocarboxamide synthase (PRASCSi), EC 6.3.2.6
   5-amino-1-(5-phospho-D-ribosyl)imidazole-4-carboxylate + L-Aspartate + ATP → (S)-2-[5-Amino-1-(5-phospho-D-ribosyl)imidazole-4-carboxamido]succinate + ADP + H+ + Phosphate  (cytosol)
   Genes: WP_086090684.1